Organism: Asparagus officinalis
Source: MapMan bin assignment (PLAZA 5.0)

Genes assigned to this bin (18):
evm.TU.AsparagusV1_03.340.V1.1, evm.TU.AsparagusV1_03.341.V1.1, evm.TU.AsparagusV1_03.38.V1.1, evm.TU.AsparagusV1_04.1242.V1.1, evm.TU.AsparagusV1_06.1883.V1.1, evm.TU.AsparagusV1_07.1222.V1.1, evm.TU.AsparagusV1_07.1736.V1.1, evm.TU.AsparagusV1_07.3432.V1.1, evm.TU.AsparagusV1_07.829.V1.1, evm.TU.AsparagusV1_07.844.V1.1, evm.TU.AsparagusV1_07.845.V1.1, evm.TU.AsparagusV1_07.847.V1.1, evm.TU.AsparagusV1_07.849.V1.1, evm.TU.AsparagusV1_07.850.V1.1, evm.TU.AsparagusV1_07.851.V1.1, evm.TU.AsparagusV1_08.963.V1.1, evm.TU.AsparagusV1_08.964.V1.1, evm.TU.AsparagusV1_10.584.V1.1

MapMan bin: Redox homeostasis > glutathione-based redox regulation > glutathione S-transferase activities > class tau glutathione S-transferase
Identifier: 10.3.3.3
Parent bin: Redox homeostasis > glutathione-based redox regulation > glutathione S-transferase activities
